EMBL GEMs Desulfonispora thiosulfatigenes DSM 11270: Tyrosine, Tryptophan, and Phenylalanine Metabolism
Organism: Desulfonispora thiosulfatigenes DSM 11270
23 reactions and 26 genes.
The model file names no subsystems; reactions are grouped by the subsystem or pathway that their identifiers have in BiGG, VMH, KEGG or MetaCyc, so a group may be only a fragment of its pathway.

reaction | equation | compartment | EC | gene rule | PMID
DDPA: 3-deoxy-D-arabino-heptulosonate 7-phosphate synthetase | D-Erythrose 4-phosphate + H2O + Phosphoenolpyruvate -> 2-Dehydro-3-deoxy-D-arabino-heptonate 7-phosphate + Phosphate | cytosol | 2.5.1.54 | WP_084052969.1 or WP_084053121.1 | -
DHQS: 3-dehydroquinate synthase | 2-Dehydro-3-deoxy-D-arabino-heptonate 7-phosphate -> 3-Dehydroquinate + Phosphate | cytosol | 4.2.3.4 | WP_084052974.1 | -
DHQTi: 3-dehydroquinate dehydratase, irreversible | 3-Dehydroquinate -> 3-Dehydroshikimate + H2O | cytosol | 4.2.1.10 | WP_084054084.1 | -
SHK3Dr: Shikimate dehydrogenase | 3-Dehydroshikimate + H+ + Nicotinamide adenine dinucleotide phosphate - reduced <-> Nicotinamide adenine dinucleotide phosphate + Shikimate | cytosol | 1.1.1.282 | WP_084052972.1 | -
SHKK: Shikimate kinase | ATP + Shikimate -> ADP + H+ + Shikimate 5-phosphate | cytosol | 2.7.1.71 | WP_084053100.1 or WP_084054069.1 | -
PSCVT: 3-phosphoshikimate 1-carboxyvinyltransferase | Phosphoenolpyruvate + Shikimate 5-phosphate <-> 5-O-(1-Carboxyvinyl)-3-phosphoshikimate + Phosphate | cytosol | 2.5.1.19 | WP_084052971.1 | -
CHORS: Chorismate synthase | 5-O-(1-Carboxyvinyl)-3-phosphoshikimate -> Chorismate + Phosphate | cytosol | 4.2.3.5 | WP_084052973.1 | -
ANS: Anthranilate synthase | Chorismate + L-Glutamine -> Anthranilate + L-Glutamate + H+ + Pyruvate | cytosol | 4.1.3.27 | WP_084053014.1 or WP_084053102.1 or (WP_084053101.1 and WP_084053102.1) | -
ANPRT: Anthranilate phosphoribosyltransferase | Anthranilate + 5-Phospho-alpha-D-ribose 1-diphosphate -> Diphosphate + N-(5-Phospho-D-ribosyl)anthranilate | cytosol | 2.4.2.18 | WP_084053102.1 or WP_084053103.1 | -
PRAIi: Phosphoribosylanthranilate isomerase (irreversible) | N-(5-Phospho-D-ribosyl)anthranilate -> 1-(2-Carboxyphenylamino)-1-deoxy-D-ribulose 5-phosphate | cytosol | 5.3.1.24 | WP_084053105.1 | -
IGPS: Indole-3-glycerol-phosphate synthase | 1-(2-Carboxyphenylamino)-1-deoxy-D-ribulose 5-phosphate + H+ -> C'-(3-Indolyl)-glycerol 3-phosphate + CO2 + H2O | cytosol | 4.1.1.48 | WP_084053104.1 | -
TRPS1: Tryptophan synthase (indoleglycerol phosphate) | C'-(3-Indolyl)-glycerol 3-phosphate + L-Serine -> Glyceraldehyde 3-phosphate + H2O + L-Tryptophan | cytosol | 4.2.1.20 | WP_084052677.1 and WP_084053106.1 | -
TRPS3: Tryptophan synthase (indoleglycerol phosphate) | C'-(3-Indolyl)-glycerol 3-phosphate -> Glyceraldehyde 3-phosphate + Indole | cytosol | 4.2.1.20 | WP_084053106.1 | -
TRPS2: Tryptophan synthase (indole) | Indole + L-Serine -> H2O + L-Tryptophan | cytosol | 4.2.1.20 | WP_084052677.1 | -
PHETA1: Phenylalanine transaminase | 2-Oxoglutarate + L-Phenylalanine <-> L-Glutamate + Phenylpyruvate | cytosol | 2.6.1.9 | WP_084052529.1 or WP_084052582.1 or WP_084052749.1 or WP_084052814.1 | -
TYRTA: Tyrosine transaminase | 2-Oxoglutarate + L-Tyrosine <-> 3-(4-Hydroxyphenyl)pyruvate + L-Glutamate | cytosol | 2.6.1.1, 2.6.1.5, 2.6.1.57 | WP_084052529.1 or WP_084052582.1 or WP_084052749.1 or WP_084052814.1 | -
IOR3b: Indolepyruvate ferredoxin oxidoreductase (hydroxyphenylpyvurate) | 3-(4-Hydroxyphenyl)pyruvate + Coenzyme A + Ferredoxin (oxidized form 4:2) <-> CO2 + H+ + 4 Hydroxyphenylacetyl CoA C29H42N7O18P3S + Ferredoxin (reduced form 4:2) | cytosol | - | WP_084053782.1 and WP_084054261.1 | -
IOR2b: Indolepyruvate ferredoxin oxidoreductase (phenylpyvurate) | Coenzyme A + Phenylpyruvate + Ferredoxin (oxidized form 4:2) <-> CO2 + H+ + Phenylacetyl-CoA + Ferredoxin (reduced form 4:2) | cytosol | - | WP_084053782.1 and WP_084054261.1 | -
IORb: Indolepyruvate ferredoxin oxidoreductase | Coenzyme A + Indolepyruvate + Ferredoxin (oxidized form 4:2) <-> CO2 + H+ + Ferredoxin (reduced form 4:2) + S-2-(indol-3-yl)acetyl-CoA | cytosol | - | WP_084053782.1 and WP_084054261.1 | -
CHORM: Chorismate mutase | Chorismate -> Prephenate | cytosol | 5.4.99.5 | WP_084053121.1 or WP_084053260.1 or WP_084054033.1 | -
PPND: Prephenate dehydrogenase | Nicotinamide adenine dinucleotide + Prephenate -> 3-(4-Hydroxyphenyl)pyruvate + CO2 + Nicotinamide adenine dinucleotide - reduced | cytosol | 1.3.1.12 | WP_084052970.1 | -
PPNDH: Prephenate dehydratase | H+ + Prephenate -> CO2 + H2O + Phenylpyruvate | cytosol | 4.2.1.91 | WP_084053260.1 | -
QUINDH: Quinate dehydrogenase | Nicotinamide adenine dinucleotide + Quinate <-> 3-Dehydroquinate + 2 H+ + Nicotinamide adenine dinucleotide - reduced | cytosol | 1.1.1.282 | WP_084052972.1 | -

Genes: WP_084053102.1, WP_084053103.1, WP_084053014.1, WP_084053101.1, WP_084053121.1, WP_084053260.1, WP_084054033.1, WP_084052973.1, WP_084052969.1, WP_084052974.1, WP_084054084.1, WP_084053104.1, WP_084053782.1, WP_084054261.1, WP_084052529.1, WP_084052582.1, WP_084052749.1, WP_084052814.1, WP_084052970.1, WP_084053105.1, WP_084052971.1, WP_084052972.1, WP_084053100.1, WP_084054069.1, WP_084052677.1, WP_084053106.1